Pathway: Lipoic acid metabolism - Neisseria leonii
KEGG pathway nln00785
Organism: Neisseria leonii (Prokaryotes > Bacteria > Betaproteobacteria > Neisseria)
Derived from the reference map by orthology, which does not show that the pathway is active here.
Only part of this genome's gene assignments is listed here.
Class: Metabolism > Metabolism of cofactors and vitamins

Pyruvate oxidation, pyruvate => acetyl-CoA (module M00307, complete in this genome)
Step 1: Pyruvate + Thiamin diphosphate => 2-(alpha-Hydroxyethyl)thiamine diphosphate. Pyruvate + Thiamin diphosphate <=> 2-(alpha-Hydroxyethyl)thiamine diphosphate + CO2 (R00014, EC 1.2.4.1). Catalysed by pyruvate dehydrogenase E1 component: aceE (ORY85_09665).
Step 2: 2-(alpha-Hydroxyethyl)thiamine diphosphate + Enzyme N6-(lipoyl)lysine <=> [Dihydrolipoyllysine-residue acetyltransferase] S-acetyldihydrolipoyllysine + Thiamin diphosphate (R03270, EC 1.2.4.1). Catalysed by pyruvate dehydrogenase E1 component: aceE.
Step 3: [Dihydrolipoyllysine-residue acetyltransferase] S-acetyldihydrolipoyllysine => Acetyl-CoA + Enzyme N6-(dihydrolipoyl)lysine. Acetyl-CoA + Enzyme N6-(dihydrolipoyl)lysine <=> CoA + [Dihydrolipoyllysine-residue acetyltransferase] S-acetyldihydrolipoyllysine (R02569, EC 2.3.1.12). Catalysed by pyruvate dehydrogenase E2 component (dihydrolipoyllysine-residue acetyltransferase): aceF (ORY85_09675).
* Alternative to steps 1-3: Pyruvate => Acetyl-CoA. Pyruvate + CoA + NAD+ <=> Acetyl-CoA + CO2 + NADH + H+ (R00209, EC 1.2.1.104). Catalysed by pyruvate dehydrogenase E1 component: aceE; dihydrolipoyl dehydrogenase: ORY85_09715; pyruvate dehydrogenase E2 component (dihydrolipoyllysine-residue acetyltransferase): aceF.
Step 4: Enzyme N6-(dihydrolipoyl)lysine <=> Enzyme N6-(lipoyl)lysine. Enzyme N6-(dihydrolipoyl)lysine + NAD+ <=> Enzyme N6-(lipoyl)lysine + NADH + H+ (R07618, EC 1.8.1.4). Catalysed by dihydrolipoyl dehydrogenase: ORY85_09715.

Lipoic acid biosynthesis, plants and bacteria, octanoyl-ACP => dihydrolipoyl-E2/H (module M00881, complete in this genome)
Step 1: Octanoyl-[acp] => [Lipoyl-carrier protein E2]-N6-octanoyl-L-lysine. Octanoyl-[acp] + Lipoyl-carrier protein E2 <=> [Lipoyl-carrier protein E2]-N6-octanoyl-L-lysine + Acyl-carrier protein (R12427, EC 2.3.1.181). Catalysed by lipoyl(octanoyl) transferase: lipB (ORY85_02315).
Step 2: [Lipoyl-carrier protein E2]-N6-octanoyl-L-lysine => Enzyme N6-(dihydrolipoyl)lysine. [Lipoyl-carrier protein E2]-N6-octanoyl-L-lysine + [Fe-S] cluster scaffold protein carrying a [4Fe-4S]2+ cluster + 2 S-Adenosyl-L-methionine + 2 Reduced [2Fe-2S] ferredoxin + 8 H+ <=> Enzyme N6-(dihydrolipoyl)lysine + [Fe-S] cluster scaffold protein + 2 Hydrogen sulfide + 4 Fe2+ + 2 L-Methionine + 2 5'-Deoxyadenosine + 2 Oxidized [2Fe-2S] ferredoxin (R12423, EC 2.8.1.8). Catalysed by lipoyl synthase: lipA (ORY85_02310).
Step 3: From the substrate of step 1: Octanoyl-[acp] => [Glycine cleavage system H]-N6-octanoyl-L-lysine. Octanoyl-[acp] + Glycine cleavage system H <=> [Glycine cleavage system H]-N6-octanoyl-L-lysine + Acyl-carrier protein (R12428, EC 2.3.1.181). Catalysed by lipoyl(octanoyl) transferase: lipB.
Step 4: [Glycine cleavage system H]-N6-octanoyl-L-lysine => Dihydrolipoylprotein. [Glycine cleavage system H]-N6-octanoyl-L-lysine + [Fe-S] cluster scaffold protein carrying a [4Fe-4S]2+ cluster + 2 S-Adenosyl-L-methionine + 2 Reduced [2Fe-2S] ferredoxin + 8 H+ <=> Dihydrolipoylprotein + [Fe-S] cluster scaffold protein + 2 Hydrogen sulfide + 4 Fe2+ + 2 L-Methionine + 2 5'-Deoxyadenosine + 2 Oxidized [2Fe-2S] ferredoxin (R12424, EC 2.8.1.8). Catalysed by lipoyl synthase: lipA.

Glycine cleavage system (module M00621, complete in this genome)
Step 1: Glycine + Lipoylprotein <=> [Protein]-S8-aminomethyldihydrolipoyllysine + CO2 (R03425, EC 1.4.4.2). Catalysed by glycine cleavage system P protein (glycine dehydrogenase): gcvP (ORY85_02190).
Step 2: [Protein]-S8-aminomethyldihydrolipoyllysine + Tetrahydrofolate <=> Dihydrolipoylprotein + 5,10-Methylenetetrahydrofolate + Ammonia (R04125, EC 2.1.2.10). Catalysed by glycine cleavage system T protein (aminomethyltransferase): gcvT (ORY85_02145).
Step 3: Dihydrolipoylprotein <=> Lipoylprotein. Dihydrolipoylprotein + NAD+ <=> Lipoylprotein + NADH + H+ (R03815, EC 1.8.1.4). Catalysed by dihydrolipoyl dehydrogenase: ORY85_09715.
Step 4: From the substrate of step 2: Glycine + Tetrahydrofolate => Ammonia + 5,10-Methylenetetrahydrofolate. Glycine + Tetrahydrofolate + NAD+ <=> 5,10-Methylenetetrahydrofolate + Ammonia + CO2 + NADH + H+ (R01221, EC 1.4.1.27). Catalysed by glycine cleavage system P protein (glycine dehydrogenase): gcvP; dihydrolipoyl dehydrogenase: ORY85_09715; glycine cleavage system T protein (aminomethyltransferase): gcvT; glycine cleavage system H protein: gcvH (ORY85_02155).

Further reactions
* [Dihydrolipoyllysine-residue succinyltransferase] S-glutaryldihydrolipoyllysine => Enzyme N6-(dihydrolipoyl)lysine + Glutaryl-CoA. Glutaryl-CoA + Enzyme N6-(dihydrolipoyl)lysine <=> CoA + [Dihydrolipoyllysine-residue succinyltransferase] S-glutaryldihydrolipoyllysine (R02571, EC 2.3.1.61). Catalysed by 2-oxoglutarate dehydrogenase E2 component (dihydrolipoamide succinyltransferase): odhB (ORY85_02890).
* [Dihydrolipoyllysine-residue succinyltransferase] S-succinyldihydrolipoyllysine => Succinyl-CoA + Enzyme N6-(dihydrolipoyl)lysine. Succinyl-CoA + Enzyme N6-(dihydrolipoyl)lysine <=> CoA + [Dihydrolipoyllysine-residue succinyltransferase] S-succinyldihydrolipoyllysine (R02570, EC 2.3.1.61). Catalysed by 2-oxoglutarate dehydrogenase E2 component (dihydrolipoamide succinyltransferase): odhB.

Modules complete in this genome
* Glycine cleavage system (M00621)
* Pyruvate oxidation, pyruvate => acetyl-CoA (M00307)
* Lipoic acid biosynthesis, plants and bacteria, octanoyl-ACP => dihydrolipoyl-E2/H (M00881)
